Target: CGNL1
Organism: Homo sapiens
Evidence: text mining, prediction, high-throughput screens or automatic expansion of pathway diagrams; not curated as such by hand
Identifier: Q0VF96
Protein name: Cingulin-like protein 1

Text-mined or predicted regulation:
- Transcription factors without a cited paper, each regulates transcription of CGNL1: CBX2 [ReMap, DoRothEA confidence D]; CEBPA, CTCF, EGR1, ESR1, ETS1, FOS, FOXA1, GATA2, GATA3, HNF4A, STAT1, TFAP2C [PAZAR, DoRothEA confidence D]